Cell wall organisation > cell wall proteins > hydroxyproline-rich glycoprotein activities > extensin activities > extensin glycosylation > extensin beta-1,2-arabinosyltransferase
Citrus clementina, MapMan bin assignment (PLAZA 5.0)

Identifier: 21.4.1.3.3.2
Parent bin: Cell wall organisation > cell wall proteins > hydroxyproline-rich glycoprotein activities > extensin activities > extensin glycosylation

Genes assigned to this bin (1):
- LOC18041379 (arabinosyltransferase RRA3)
